Organism: Mycolicibacterium neworleansense. Proteins placed by automatic annotation (unreviewed entries).

Member: glutamate--cysteine ligase (EC 6.3.2.2). Genes: egtA (BN2156_04611, A0A0H5S8T9)
  L-cysteine + L-glutamate + ATP = gamma-L-glutamyl-L-cysteine + ADP + phosphate + H(+) [RHEA:13285]
Member: L-histidine N(alpha)-methyltransferase (EC 2.1.1.44). Genes: egtD (BN2156_04614, A0A0H5RW20)
  L-histidine + 3 S-adenosyl-L-methionine = hercynine + 3 S-adenosyl-L-homocysteine + 3 H(+) [RHEA:38471]
Member: gamma-glutamyl hercynylcysteine S-oxide synthase (EC 1.14.99.50). Genes: egtB (BN2156_04612, A0A0H5RU97)
  gamma-L-glutamyl-L-cysteine + hercynine + O2 = gamma-L-glutamyl-hercynylcysteine S-oxide + H2O [RHEA:42672]
Member: gamma-glutamyl hercynylcysteine S-oxide hydrolase (EC 3.5.1.118). Genes: egtC (BN2156_04613, A0A0H5RVB9)
  gamma-L-glutamyl-hercynylcysteine S-oxide + H2O = S-(hercyn-2-yl)-L-cysteine S-oxide + L-glutamate [RHEA:42684]

Pathway: ergothioneine biosynthesis (amino-acid biosynthesis) in Mycolicibacterium neworleansense.
